Traes_6AS_68775100B targets
Triticum aestivum, PlantRegMap

Genes with the motif in their promoter (642):
EPlTAEG00000000062, EPlTAEG00000000364, EPlTAEG00000000390, EPlTAEG00000000802, EPlTAEG00000001522, EPlTAEG00000001750, EPlTAEG00000001779, EPlTAEG00000002205, EPlTAEG00000002437, EPlTAEG00000002566, EPlTAEG00000002763, EPlTAEG00000002902, EPlTAEG00000003314, EPlTAEG00000003485, EPlTAEG00000003611, EPlTAEG00000003630, EPlTAEG00000003641, EPlTAEG00000004039, EPlTAEG00000004840, EPlTAEG00000004896, EPlTAEG00000004930, EPlTAEG00000005348, EPlTAEG00000005432, EPlTAEG00000005478, EPlTAEG00000005503,
EPlTAEG00000006143, EPlTAEG00000006507, EPlTAEG00000006621, EPlTAEG00000006714, EPlTAEG00000006748, EPlTAEG00000006849, EPlTAEG00000007511, EPlTAEG00000007625, EPlTAEG00000007927, EPlTAEG00000007963, EPlTAEG00000007976, EPlTAEG00000008133, EPlTAEG00000008242, EPlTAEG00000008606, EPlTAEG00000008610, EPlTAEG00000009389, EPlTAEG00000009500, EPlTAEG00000009515, EPlTAEG00000009679, EPlTAEG00000009715, EPlTAEG00000009735, EPlTAEG00000010021, EPlTAEG00000010067, EPlTAEG00000010156, EPlTAEG00000010168,
EPlTAEG00000010183, TRAES3BF012000030CFD_g, TRAES3BF015700010CFD_g, TRAES3BF015700020CFD_g, TRAES3BF015700030CFD_g, TRAES3BF015700070CFD_g, TRAES3BF019300250CFD_g, TRAES3BF029000010CFD_g, TRAES3BF030800040CFD_g, TRAES3BF032900010CFD_g, TRAES3BF036000200CFD_g, TRAES3BF037300010CFD_TG, TRAES3BF043700240CFD_g, TRAES3BF053000020CFD_g, TRAES3BF054400180CFD_g, TRAES3BF068500130CFD_g, TRAES3BF068900020CFD_g, TRAES3BF069600330CFD_g, TRAES3BF069600340CFD_g, TRAES3BF073600110CFD_g, TRAES3BF077200010CFD_g, TRAES3BF079300010CFD_g, TRAES3BF080000030CFD_TG, TRAES3BF082400090CFD_g, TRAES3BF089300130CFD_g,
TRAES3BF090100120CFD_g, TRAES3BF091200050CFD_g, TRAES3BF091400040CFD_g, TRAES3BF094000020CFD_g, TRAES3BF094000070CFD_g, TRAES3BF097300060CFD_g, TRAES3BF103700010CFD_g, TRAES3BF104400140CFD_g, TRAES3BF104500010CFD_g, TRAES3BF108300020CFD_g, TRAES3BF113300020CFD_TG, TRAES3BF114500010CFD_g, TRAES3BF117900040CFD_g, TRAES3BF127900020CFD_g, TRAES3BF156400070CFD_g, TRAES3BF157000020CFD_g, TRAES3BF180700010CFD_g, TRAES3BF186900030CFD_g, TRAES3BF268900040CFD_g, TRAES3BF280200020CFD_g, Traes_1AL_1DC9BD199, Traes_1AL_4DD378632, Traes_1AL_4F2D556AA, Traes_1AL_97EC41CF5, Traes_1AL_97EC41CF51,
Traes_1AL_D4D0050BD, Traes_1AL_E9BA105D1, Traes_1AL_F18EC96DF, Traes_1AL_F76FBB3E0, Traes_1AS_27EC5A4BE, Traes_1AS_5BE74BBF2, Traes_1AS_5D942BC8F, Traes_1AS_6CACE309E, Traes_1AS_738842CC8, Traes_1AS_84A614874, Traes_1AS_972AA6CB4, Traes_1AS_9F0719E22, Traes_1AS_C00702544, Traes_1BL_1091D4522, Traes_1BL_401BAF780, Traes_1BL_4F99047F1, Traes_1BL_546CBC71F, Traes_1BL_597B7C42F, Traes_1BL_7BFB993AC, Traes_1BL_8B855ABE5, Traes_1BL_8D2A7532F, Traes_1BL_944B5E295, Traes_1BL_9BFD3E47A, Traes_1BL_AE96138DA, Traes_1BL_C9FE95FB8,
Traes_1BL_DB8B42F00, Traes_1BL_E1D67F877, Traes_1BL_F01A87F44, Traes_1BL_F96233782, Traes_1BL_FCC2E45F5, Traes_1BS_20BD939821, Traes_1BS_3AE874B0B, Traes_1BS_47D29F0A5, Traes_1BS_5B921E8FC, Traes_1BS_82B47CBF7, Traes_1BS_A946C6630, Traes_1BS_AC2B8F2DA, Traes_1BS_AF17003EB, Traes_1BS_E44DD45DE, Traes_1BS_F8324C365, Traes_1BS_FAD3F8158, Traes_1DL_00FB1B359, Traes_1DL_0342B44CD, Traes_1DL_064E2A16E, Traes_1DL_46F79B64C, Traes_1DL_59EF59749, Traes_1DL_5F2B1C36A, Traes_1DL_62C123C10, Traes_1DL_87F982556, Traes_1DL_B4C5BD9DB,
Traes_1DL_BF298DBEC, Traes_1DL_C7B8060BB, Traes_1DL_E8307A954, Traes_1DL_E95F85C8D, Traes_1DL_F410CF9FD, Traes_1DL_FFD05A03A, Traes_1DS_31913486E, Traes_1DS_351B92030, Traes_1DS_55E91A134, Traes_1DS_666D2B6FF, Traes_1DS_BF0D057C2, Traes_2AL_15A7BB684, Traes_2AL_1B2CC9926, Traes_2AL_30EFBD556, Traes_2AL_3FB37A3E7, Traes_2AL_4EBF9389E, Traes_2AL_5233F6588, Traes_2AL_68310BE33, Traes_2AL_79FAAA6E1, Traes_2AL_9D716D8A9, Traes_2AL_B0A911DD6, Traes_2AL_EED22DA86, Traes_2AL_F068EE799, Traes_2AL_F1A3BAB14, Traes_2AL_F455CE643,
Traes_2AL_F5AB42B4E, Traes_2AS_06C8A967F, Traes_2AS_09E707C65, Traes_2AS_0CDD57B69, Traes_2AS_3494A0C6E, Traes_2AS_5233F6588, Traes_2AS_5F7EC1988, Traes_2AS_649FE91DA, Traes_2AS_7CA3C0E73, Traes_2AS_82EDB384F, Traes_2AS_B16D5ED9F, Traes_2AS_BFF54241F, Traes_2AS_DB343687E, Traes_2AS_F8779F643, Traes_2BL_02C88DA86, Traes_2BL_1395C82D5, Traes_2BL_16FD9451F, Traes_2BL_1BD892BA9, Traes_2BL_25B8EFDAB, Traes_2BL_25BC0239B, Traes_2BL_343D6F661, Traes_2BL_467B3FC0C, Traes_2BL_4BCE5E2FD, Traes_2BL_4E383EF28, Traes_2BL_53577001A,
Traes_2BL_60834CAE2, Traes_2BL_679C2C024, Traes_2BL_69B1D7790, Traes_2BL_766B1EE98, Traes_2BL_76D62F333, Traes_2BL_7808F1FFE, Traes_2BL_849B76137, Traes_2BL_9212477E8, Traes_2BL_92D419C9F, Traes_2BL_9494BF2F7, Traes_2BL_982E660DA, Traes_2BL_AA93EA511, Traes_2BL_AE82A9F1C, Traes_2BL_BB8C03CA1, Traes_2BL_BCC83EDDC, Traes_2BL_C604D060C, Traes_2BL_D7E37D22E, Traes_2BL_EFADB3484, Traes_2BL_F9C2B26ED, Traes_2BS_1702DBE8E, Traes_2BS_271E1CF6E, Traes_2BS_383AA98EF, Traes_2BS_3DF2B95D0, Traes_2BS_42FC8D527, Traes_2BS_45831B622,
Traes_2BS_712FD3B26, Traes_2BS_748791A12, Traes_2BS_74DFF2FD5, Traes_2BS_80806CA5F, Traes_2BS_8A38F813C, Traes_2BS_977BBDF0E, Traes_2BS_B9F3A0286, Traes_2BS_C7732F2E8, Traes_2BS_CA5B9E87E, Traes_2BS_D820A664E, Traes_2BS_E89B83A0B, Traes_2BS_F001B9B0C, Traes_2BS_F9AB13B26, Traes_2DL_086BFEA76, Traes_2DL_0ECD7F182, Traes_2DL_1497E5611, Traes_2DL_24888A074, Traes_2DL_28DC4D976, Traes_2DL_4BFEFD1AB, Traes_2DL_4F270FCB3, Traes_2DL_504328F6D, Traes_2DL_61C443C56, Traes_2DL_9CE71F80F, Traes_2DL_A168393D5, Traes_2DL_C73AAD171,
Traes_2DL_CA59E351A, Traes_2DS_0FF13778E, Traes_2DS_1276D7B92, Traes_2DS_2B76B0E68, Traes_2DS_3D2C53D93, Traes_2DS_3FA4C04A1, Traes_2DS_4DE8A013B, Traes_2DS_8917CF955, Traes_2DS_91FFFA6CA, Traes_2DS_9B301D4F8, Traes_2DS_A06773E29, Traes_2DS_A380503DA, Traes_2DS_A60A346D9, Traes_2DS_BA8D6A32C, Traes_2DS_C262169F9, Traes_2DS_D85D62AD6, Traes_2DS_E108953FD, Traes_2DS_FC958AA5B, Traes_3AL_1D19F288D, Traes_3AL_4769A72F1, Traes_3AL_66A5CCFDB, Traes_3AL_8D73286B4, Traes_3AL_8D9AB62D8, Traes_3AL_A218055C3, Traes_3AL_A414F2DEC,
Traes_3AL_ADC323A41, Traes_3AS_060D7B4F6, Traes_3AS_09B4BABF2, Traes_3AS_0CE05078D, Traes_3AS_2041E9D3E, Traes_3AS_2874C2264, Traes_3AS_4D9AAEC72, Traes_3AS_5971130B5, Traes_3AS_7FD83DD17, Traes_3AS_B162D30DE, Traes_3AS_DE95168BE, Traes_3AS_E05AA49CB, Traes_3AS_E9C085C84, Traes_3B_0B69F6E8A, Traes_3B_2709DD2C9, Traes_3B_29C2301AA, Traes_3B_74BE823B11, Traes_3B_8F3D31460, Traes_3B_8F8AE6B8E, Traes_3B_C20BB7F66, Traes_3DL_0253F1D11, Traes_3DL_0999C8DF4, Traes_3DL_3291BCDFB, Traes_3DL_71FAE056C, Traes_3DL_84CDD48B8,
Traes_3DL_94F841628, Traes_3DL_962CD36B1, Traes_3DL_9BEB04F72, Traes_3DL_A740358F6, Traes_3DL_C500827A0, Traes_3DL_D00564E55, Traes_3DL_D1717BD05, Traes_3DL_DBA04EB78, Traes_3DL_DD43C9226, Traes_3DL_F39C0193F, Traes_3DS_417DC6F08, Traes_3DS_44695941E, Traes_3DS_6EA365B00, Traes_3DS_896E69633, Traes_3DS_8B5475ACE, Traes_3DS_D115D6CB2, Traes_3DS_D1B940BAE, Traes_4AL_44A0F4086, Traes_4AL_497775E8F, Traes_4AL_4E6C408DC, Traes_4AL_53E08434F, Traes_4AL_759A74D71, Traes_4AL_7D7B8544E, Traes_4AL_7D9BCA397, Traes_4AL_861E8DBD8,
Traes_4AL_8F06231E9, Traes_4AL_CAE86948E, Traes_4AL_D10C2BC2D1, Traes_4AL_D2AF44C78, Traes_4AL_D9F082CFF, Traes_4AL_E72E43FED, Traes_4AL_E78C22264, Traes_4AS_3A0BFEDF9, Traes_4AS_5828A4E4D, Traes_4AS_6C6B346BA, Traes_4AS_757DD8D72, Traes_4AS_9C1CB8D5A, Traes_4AS_D84255A6B, Traes_4AS_DEC7FFB32, Traes_4BL_09E3B1683, Traes_4BL_1BBF712A1, Traes_4BL_536016EDD, Traes_4BL_5910480FE, Traes_4BL_65935A7BB, Traes_4BL_6C637FA75, Traes_4BL_6EDFA2CEE, Traes_4BL_9373B8CC8, Traes_4BL_B4FD698F7, Traes_4BL_F7AFF4D6C, Traes_4BS_180FFCDDF,
Traes_4BS_22D23DFCB, Traes_4BS_23B0029CF, Traes_4BS_374B26BFE, Traes_4BS_3F9E5A44F, Traes_4BS_418FCBBD3, Traes_4BS_45ADDA86C, Traes_4BS_4957240F4, Traes_4BS_4DA228A0D, Traes_4BS_4FB4784F0, Traes_4BS_5F9A1C103, Traes_4BS_6F67C3888, Traes_4BS_B450D4FEA, Traes_4BS_C25BFF29A, Traes_4BS_C374C01C2, Traes_4BS_C82DE1601, Traes_4BS_C8AA64113, Traes_4BS_DBD0417B2, Traes_4BS_E178DC73C, Traes_4BS_E4C21B153, Traes_4DL_0A4481BE1, Traes_4DL_11FFF4AF4, Traes_4DL_390017592, Traes_4DL_3995383DE, Traes_4DL_4D17374ED, Traes_4DL_507255E33,
Traes_4DL_6EBF0647F, Traes_4DL_7445EA454, Traes_4DL_A581FCBC8, Traes_4DL_B4FCBCF78, Traes_4DL_D3BCE22E7, Traes_4DL_DC562E85F, Traes_4DL_ED8E18077, Traes_4DS_786E68ED4, Traes_4DS_7B0E8D459, Traes_4DS_907EA1D141, Traes_4DS_A16C2DB5A, Traes_4DS_AFC1FE8ED, Traes_4DS_C22A101FE, Traes_4DS_D21EF1607, Traes_4DS_DF9AF9650, Traes_4DS_E1180A6E5, Traes_4DS_ED7CBC971, Traes_5AL_255402DC4, Traes_5AL_7797D07F0, Traes_5AL_7DEA4BC8C, Traes_5AL_9100F8011, Traes_5AL_97F1783B5, Traes_5AL_A443E1D0F, Traes_5AL_BB337DCA4, Traes_5AL_CA99F1535,
Traes_5AL_D92EBA7A0, Traes_5AL_FADCCFF23, Traes_5AS_023015CE9, Traes_5AS_385093B54, Traes_5AS_540B9E84B, Traes_5AS_5AAF7135E, Traes_5BL_014EC616D, Traes_5BL_019DF83AE, Traes_5BL_092394193, Traes_5BL_0992ADD0A, Traes_5BL_0B936E2E6, Traes_5BL_0D0ED345E, Traes_5BL_1A516CAB5, Traes_5BL_1B77788A3, Traes_5BL_2247AB348, Traes_5BL_2B820864F, Traes_5BL_2D61BA03D, Traes_5BL_35CF36A59, Traes_5BL_3B0AA08A8, Traes_5BL_3B2B6C933, Traes_5BL_41690B8AA1, Traes_5BL_462E6AA25, Traes_5BL_4FF2C7B94, Traes_5BL_4FF2C7B941, Traes_5BL_5117B3E2A,
Traes_5BL_543FFDDA1, Traes_5BL_5748004A6, Traes_5BL_621EC49171, Traes_5BL_65A9C2483, Traes_5BL_69B7E10DB, Traes_5BL_7E88C4FFF, Traes_5BL_9868BB79F, Traes_5BL_9C687EE11, Traes_5BL_AAE5B3832, Traes_5BL_ADF77F4EC, Traes_5BL_CF1E37720, Traes_5BL_D448CB984, Traes_5BL_D5F2A5070, Traes_5BL_E40624C02, Traes_5BL_E6AA5D97A, Traes_5BS_2662C1633, Traes_5BS_3953E8674, Traes_5BS_4D9778250, Traes_5BS_5F964C9F1, Traes_5BS_69B7E10DB, Traes_5BS_80C145A13, Traes_5BS_9E8C8FAB0, Traes_5BS_A65C636E2, Traes_5BS_BCC406654, Traes_5BS_D58B83EFC,
Traes_5BS_E477F3E17, Traes_5BS_F8604D316, Traes_5DL_0F6643552, Traes_5DL_11A35E16D, Traes_5DL_184D505A7, Traes_5DL_44ACE9E13, Traes_5DL_4737A907E, Traes_5DL_50E35B4F3, Traes_5DL_52B952D4F, Traes_5DL_5FAD4ED77, Traes_5DL_63DF8D609, Traes_5DL_682FB9F5A, Traes_5DL_7953B077C, Traes_5DL_7FB62833B, Traes_5DL_858C105CD, Traes_5DL_90F570468, Traes_5DL_A3CE62DE1, Traes_5DL_A986ED9BC, Traes_5DL_AB1CB70B9, Traes_5DL_B0E5170D4, Traes_5DL_B903139AB, Traes_5DL_BD4307B6F, Traes_5DL_C044CD644, Traes_5DL_C334D859A, Traes_5DL_C46613B9F,
Traes_5DL_CC41A74F9, Traes_5DL_ED19AA81E, Traes_5DL_F6C0F4E7B, Traes_5DS_107805DE3, Traes_5DS_1EE529446, Traes_5DS_5DEA5C9E3, Traes_5DS_620A46565, Traes_5DS_B6B90C7CA, Traes_6AL_100DEEE3C, Traes_6AL_3A9CFCA56, Traes_6AL_505829E1C, Traes_6AL_60E7A9254, Traes_6AL_6CD6A9215, Traes_6AL_6EA52C7E6, Traes_6AL_76FD43B75, Traes_6AL_7D4720127, Traes_6AL_873D3160C, Traes_6AL_8AE9C3937, Traes_6AL_934E7B624, Traes_6AL_989DD9AA1, Traes_6AL_E606EAC5E, Traes_6AL_E970EFE60, Traes_6AL_F88D04A4D, Traes_6AS_03826B239, Traes_6AS_03DE950D5,
Traes_6AS_2F7D2E4C3, Traes_6AS_3083D6F3A, Traes_6AS_3719583E8, Traes_6AS_4478A363E, Traes_6AS_4FB64483A, Traes_6AS_53FA034C9, Traes_6AS_9CFE4819D, Traes_6AS_A0F3D0F24, Traes_6AS_A8FB7313F, Traes_6AS_B20721C46, Traes_6AS_EC846ADBF, Traes_6AS_F38365849, Traes_6AS_FC174C384, Traes_6BL_28EDD7B10, Traes_6BL_49E781B7A, Traes_6BL_4B962DA1E, Traes_6BL_75B0276B5, Traes_6BL_7E2D1D34C, Traes_6BL_9E32698BB, Traes_6BL_D9956BC36, Traes_6BL_EF5161860, Traes_6BL_F4AF4CD45, Traes_6BL_F9C5225EC, Traes_6BL_FF251902D, Traes_6BS_43F7C3664,
Traes_6BS_4A08F8CB0, Traes_6BS_6D5E36472, Traes_6BS_85F8D79AD, Traes_6BS_A59404213, Traes_6BS_B70691D58, Traes_6BS_C198E6AE4, Traes_6BS_C921AEBA2, Traes_6BS_E1B76DB14, Traes_6BS_F7467724F, Traes_6DL_0556AF211, Traes_6DL_0DA34D3EF, Traes_6DL_1FC63BA14, Traes_6DL_31EE00985, Traes_6DL_31EE009851, Traes_6DL_38C99FDEB, Traes_6DL_4182E3FE4, Traes_6DL_418816B99, Traes_6DL_5F4133EF4, Traes_6DL_6B5376399, Traes_6DL_74673564D, Traes_6DL_77EB5C797, Traes_6DL_912673F521, Traes_6DL_96579F665, Traes_6DL_9F5EE2FEE, Traes_6DL_B8E1DF3CF,
Traes_6DL_BF3D9B18F, Traes_6DL_CFAB39501, Traes_6DL_D04DA5DFB, Traes_6DL_D3A3D1384, Traes_6DL_D6D7A8220, Traes_6DL_DAD02B76C, Traes_6DL_E84B04F49, Traes_6DS_04FCFB069, Traes_6DS_0C4AFE088, Traes_6DS_207D94B97, Traes_6DS_3322C12A0, Traes_6DS_48337A953, Traes_6DS_842054E13, Traes_6DS_948258DD9, Traes_6DS_98585F07B, Traes_6DS_9DF272FBB, Traes_6DS_BA6DAAB14, Traes_7AL_263CC06E9, Traes_7AL_37A04DC59, Traes_7AL_45488507B, Traes_7AL_60C568106, Traes_7AL_6CA836D9E, Traes_7AL_78692505E, Traes_7AL_7D3147707, Traes_7AL_9677F7019,
Traes_7AL_9C5630A4A, Traes_7AL_B4A64C6EB, Traes_7AS_034BAA529, Traes_7AS_1D9C41F74, Traes_7AS_1DF12C790, Traes_7AS_3AB25BFAB, Traes_7AS_516D78F25, Traes_7AS_5E7A92F55, Traes_7AS_629EDD6EA, Traes_7AS_715C6A2D6, Traes_7AS_81B583825, Traes_7AS_847074431, Traes_7AS_98E84ECBE, Traes_7AS_AEBBB2DDE, Traes_7AS_D3DD2F966, Traes_7BL_51560D6C8, Traes_7BL_79DA76E6C, Traes_7BL_8B01EC236, Traes_7BL_921223501, Traes_7BL_9DF8CF57F, Traes_7BL_AB6A0A43A, Traes_7BL_AC4C08362, Traes_7BL_CEB41DF2D, Traes_7BL_D2BF5D4B2, Traes_7BL_ECBE73C63,
Traes_7BL_F636579CE, Traes_7BS_05D16A6FC, Traes_7BS_07405BFF0, Traes_7BS_12B1BC5D2, Traes_7BS_4903EFFE0, Traes_7BS_593B01A68, Traes_7BS_63073AAEB, Traes_7BS_6A3290A89, Traes_7BS_7E9748831, Traes_7BS_848CF1AC0, Traes_7BS_95A9DBA2D, Traes_7BS_A7BFD0993, Traes_7BS_B1A43BB17, Traes_7BS_BC0866ABB, Traes_7BS_E557BF901, Traes_7DL_0ACD47ECC, Traes_7DL_11A0973BC, Traes_7DL_180994221, Traes_7DL_295E0878C, Traes_7DL_3371A5261, Traes_7DL_3D1B0E3A5, Traes_7DL_504FBF3D8, Traes_7DL_5DF358135, Traes_7DL_789B3E59C, Traes_7DL_7AF52054F,
Traes_7DL_A61AF7500, Traes_7DL_B71A36491, Traes_7DL_C04B75706, Traes_7DL_C1A4DA03D, Traes_7DL_E27BA8BE3, Traes_7DS_52F1E4F62, Traes_7DS_56E7C44DB, Traes_7DS_5C754C7AE, Traes_7DS_6EE770AF0, Traes_7DS_7154F99D2, Traes_7DS_784E5AA2B, Traes_7DS_854E2AD57, Traes_7DS_88A1B6762, Traes_7DS_91919D1CC, Traes_7DS_9F00BF882, Traes_7DS_E76D0515D, Traes_7DS_FC69161DE
